Organism: Linum usitatissimum
Source: FlaxCyc enzyme list, placed on PMN pathways by enzyme name (computationally predicted pathway/genome database)

Reaction steps:
1. 3 H+ + (E)-4-coumaroyl-CoA + 3 malonyl-CoA => naringenin chalcone + 3 CO2 + 4 coenzyme A (EC 2.3.1.74)
   enzyme: naringenin-chalcone synthase, encoded by LUS10031622.G, LUS10033717.G, LUS10012586.G, LUS10011744.G, LUS10011745.G, LUS10011746.G, LUS10041507.G, LUS10041508.G, LUS10023670.G
2. naringenin chalcone => (2S)-naringenin (EC 5.5.1.6)
   enzyme: Chalcone isomerase, encoded by LUS10030309.G, LUS10030310.G, LUS10030529.G, LUS10026174.G, LUS10022045.G, LUS10022046.G, LUS10003311.G, LUS10012878.G, LUS10042592.G, LUS10042591.G
3. (2S)-naringenin + dioxygen + NADPH => (2S)-eriodictyol + NADP+ + H2O (EC 1.14.14.82)
   enzyme: flavonoid 3'-monooxygenase, encoded by LUS10014999.G, LUS10030216.G, LUS10005995.G, LUS10001670.G, LUS10017742.G, LUS10017334.G, LUS10040526.G, LUS10040525.G, LUS10015788.G, LUS10021620.G, LUS10024582.G, LUS10008112.G, LUS10013150.G, LUS10032856.G, LUS10021158.G
4. (2S)-eriodictyol + dioxygen + 2-oxoglutarate => (+)-taxifolin + CO2 + succinate (EC 1.14.11.9)
   no enzyme is linked to this step in the database
5. (+)-taxifolin + 2-oxoglutarate + dioxygen => quercetin + succinate + CO2 + H2O (EC 1.14.20.6)
   enzyme: Flavonol synthase, encoded by LUS10037292.G, LUS10024230.G, LUS10025620.G, LUS10025619.G, LUS10028068.G, LUS10016145.G, LUS10008824.G
6. H+ + (2S)-eriodictyol + NADPH + dioxygen => (2S)-dihydrotricetin + NADP+ + H2O (EC 1.14.13.88)
   no enzyme is linked to this step in the database
   follows step 3
7. (2S)-eriodictyol + 2-oxoglutarate + dioxygen => luteolin + succinate + CO2 + H2O (EC 1.14.11.22)
   no enzyme is linked to this step in the database
   follows step 3
8. (2S)-naringenin + 2-oxoglutarate + dioxygen => (+)-dihydrokaempferol + succinate + CO2 (EC 1.14.11.9)
   no enzyme is linked to this step in the database
   follows step 2
9. (+)-dihydrokaempferol + 2-oxoglutarate + dioxygen => kaempferol + succinate + CO2 + H2O + H+ (EC 1.14.11.23)
   enzyme: Flavonol synthase, encoded by LUS10037292.G, LUS10024230.G, LUS10025620.G, LUS10025619.G, LUS10028068.G, LUS10016145.G, LUS10008824.G
10. (2S)-naringenin + 2-oxoglutarate + dioxygen => apigenin + succinate + CO2 + H2O + H+ (EC 1.14.11.22)
   no enzyme is linked to this step in the database
   follows step 2

Genes (41): LUS10031622.G, LUS10033717.G, LUS10012586.G, LUS10011744.G, LUS10011745.G, LUS10011746.G, LUS10041507.G, LUS10041508.G, LUS10023670.G, LUS10030309.G, LUS10030310.G, LUS10030529.G, LUS10026174.G, LUS10022045.G, LUS10022046.G, LUS10003311.G, LUS10012878.G, LUS10042592.G, LUS10042591.G, LUS10014999.G, LUS10030216.G, LUS10005995.G, LUS10001670.G, LUS10017742.G, LUS10017334.G, LUS10040526.G, LUS10040525.G, LUS10015788.G, LUS10021620.G, LUS10024582.G, LUS10008112.G, LUS10013150.G, LUS10032856.G, LUS10021158.G, LUS10037292.G, LUS10024230.G, LUS10025620.G, LUS10025619.G, LUS10028068.G, LUS10016145.G, LUS10008824.G

This is the pathway flavonoid biosynthesis (in equisetum)

Identifier: PWY-6787
Pathway class: Flavonoid Biosynthesis
Evidence in the reference record: computational

Summary (from the reference record of this pathway):
Flavonoids are secondary metabolites formed from phenylpropanoid and fatty acid derivatives and have important functions, acting as UV-B protectors [PMID 11724379], attractors of pollinators and seed dispersers, insect feeding attractors, anti-feedants, signal molecules in legume-rhizobium bacteria interactions [PMID 3738520], and fungicides. Flavonoids have also received a lot of attention due to their effect of human health. In some plant species, flavonoids are required for fertility, but this is not the case in Arabidopsis [PMID 8672888]. Biosynthesis is thought to occur in the cytoplasm through enzymes that are associated with the endoplasmatic reticulum membranes [PMID 3321063] where the enzymes form a large, macromolecular complex [PMID 10536025]. The structure of the major flavonoids in Arabidopsis have recently been described [PMID 10514319]. Under greenhouse conditions, only kaempferol glycosides accumulate in Arabidopsis. With higher UV exposure, quercetin metabolites can be detected as well [PMID 10514319]. Most flavonoids accumulate in the vacuole, the cuticular wax and in the cell wall [PMID 10975502]. Flavonoids are secondary metabolites formed from phenylpropanoid and fatty acid derivatives and have important functions, acting as UV-B protectors [PMID 11724379], attractors of pollinators and seed dispersers, insect feeding attractors, anti-feedants, signal molecules in legume-rhizobium bacteria interactions [PMID 3738520], and fungicides. Flavonoids have also received a lot of attention due to their effect of human health. In some plant species, flavonoids are required for fertility, but this is not the case in Arabidopsis [PMID 8672888]. Biosynthesis is thought to occur in the cytoplasm through enzymes that are associated with the endoplasmic reticulum membranes [PMID 3321063] where the enzymes form a large, macromolecular complex [PMID 10536025]. The structure of the major flavonoids in Arabidopsis have recently been described [PMID 10514319]. Under greenhouse conditions, only kaempferol glycosides accumulate in Arabidopsis. With higher UV exposure, quercetin metabolites can be detected as well [PMID 10514319]. Most flavonoids accumulate in the vacuole, the cuticular wax and in the cell wall [PMID 10975502]. Flavonoids constitute a relatively diverse family of aromatic molecules that are derived from Phenylalanine and malonyl-coenzyme A (CoA; via the fatty acidic pathway). [PMID 11402179] There are six major subgroups found in most higher plants: the chalcones, flavones, flavonols, flavandiols, anthocyanins, and condensed tannins (proanthocyanidins); a seventh group, the aurones, are not ubiquitos. Isoflavonoids are found mostly in legumes but also in a small number of non-legume plants and another specialized form of flavonoids, the phlobaphenes (monomers: 3-deoxyanthocyanins), have been detected in only a few species so far. Stilbenes, closely related to flavonoids, are synthesized by yet another group of unrelated species. About this pathway Equisetum arvense L (horsetail) grows in moist areas of temperate regions. The shoot has high levels of silicate and has been traditionally used as a cleansing agent. It is also used for a wide range of medicinal uses as it has a number of secondary metabolites that are bioactive agents[PMID 21301385]. The infertile shoots posses high levels of flavonoids, caffeic esters and complex glucosides. The fertile portion or the sporophyte lacks flavonoids. The equisetum flavonoids were shown to have antioxidant, germination-inhibitory and hepatoprotective effects [PMID 20170379], [PMID 20011829]. The protoflavones; protoapigenin and protogenkwaninare are promising anticarcinogenic agents. This pathway shows the flavonoid biosynthesis in infertile shoots of horsetail. 2-oxoglutarate-dependent dioxygenases convert flavonones, like NAR or eriodictyol, to flavones, dihydroflavonols and flavonols. The expression of flavone synthase I was demonstrated for the first time to occur in a plant taxon outside of Apiaceae [PMID 21353683].
